Ubiquinone biosynthesis in Candidatus Caldarchaeum subterraneum

Genome GCA_000270325.1 (Nitrososphaerota); 2 of 9 orthologous groups present.

- UbiA, 4-hydroxybenzoate polyprenyltransferase (COG0382; EC 2.5.1.39): CSUB_C0172 (BAJ50034.1, 285 aa), CSUB_C0346 (BAJ50207.1, 280 aa), CSUB_C0584 (BAJ50444.1, 288 aa)
- UbiD, 3-polyprenyl-4-hydroxybenzoate decarboxylase catalytic subunit (COG0043; EC 4.1.1.98): CSUB_C0385 (BAJ50246.1, 450 aa)
Not found in this genome: UbiC (COG3161), UbiX (COG0163), UbiH (COG0654), AarF (COG0661), UbiG (COG2227), COQ7 (COG2941), COQ4 (COG5031)
